# Predicted complex NANS-PACC1-TMEM147-TMEM222
Organism: Homo sapiens
Complex Portal accession: CPX-19459

Components:
1. TMEM147 (BOS complex subunit TMEM147, UniProt Q9BVK8)
2. TMEM222 (Transmembrane protein 222, UniProt Q9H0R3)
3. PACC1 (Proton-activated chloride channel, UniProt Q9H813)
4. NANS (N-acetylneuraminate-9-phosphate synthase, UniProt Q9NR45)

hu.MAP: huMAP3_12516.1
Evidence: machine learning method evidence used in automatic assertion (ECO:0008004)